Removal of the Flap Intermediate from the C-strand

Organism: Mus musculus
Source: Reactome R-MMU-174437; GO: telomere maintenance via semi-conservative replication (GO:0032201)

Inferred computationally, by protein orthology, from the curated human pathway; names of forms and residue numbers follow that pathway's proteins.

Part of: Processive synthesis on the C-strand of the telomere

Evidence (PubMed): 1671046

Steps in order:

Step 1. RPA binds to the Flap on the C-strand
Processive complex loaded on telomere:Okazaki fragment:Flap + RPA heterotrimer => Processive complex loaded on telomere:Okazaki fragment:Flap:RPA heterotrimer
Takes place in: nucleoplasm
Where:
  Processive complex loaded on telomere:Okazaki fragment:Flap = complex of DNA Polymerase delta tetramer, C-strand Okazaki fragment, Shelterin complex, polynucleotide, PCNA homotrimer, Flap
  DNA Polymerase delta tetramer = complex of POLD3, POLD4, POLD1, POLD2
  Shelterin complex = complex of TERF1 homodimer, TERF2 homodimer, 2 Terf2ip(1-399), POT1 (Pot1a), TINF2, ACD
  TERF1 homodimer = complex of 2 TERF1
  TERF2 homodimer = complex of 2 TERF2
  PCNA homotrimer = complex of 3 PCNA
  RPA heterotrimer = complex of Rpa2, RPA1, Rpa3
  Processive complex loaded on telomere:Okazaki fragment:Flap:RPA heterotrimer = complex of RPA heterotrimer, Processive complex loaded on telomere:Okazaki fragment:Flap
Evidence (PubMed): 18593712, 11473323
Follows, from another pathway: Formation of the Flap Intermediate on the C-strand (in Processive synthesis on the C-strand of the telomere)
Followed by: step 2

Step 2. Recruitment of DNA2 endonuclease to the C strand
Dna2 + Processive complex loaded on telomere:Okazaki fragment:Flap:RPA heterotrimer => Processive complex loaded on telomere:Okazaki fragment:Flap:RPA heterotrimer:DNA2
Takes place in: nucleoplasm
Where:
  Processive complex loaded on telomere:Okazaki fragment:Flap:RPA heterotrimer:DNA2 = complex of Dna2, Processive complex loaded on telomere:Okazaki fragment:Flap:RPA heterotrimer
Evidence (PubMed): 23604072, 18593712, 11473323
Followed by: step 3

Step 3. Removal of RNA primer and dissociation of RPA and Dna2 from the C-strand
Processive complex loaded on telomere:Okazaki fragment:Flap:RPA heterotrimer:DNA2 => RPA heterotrimer + UMP + Dna2 + CMP + GMP + AMP + Processive complex loaded on telomere:Okazaki fragments:Remaining Flap
Takes place in: nucleoplasm
Enzyme or catalyst: Processive complex loaded on telomere:Okazaki fragment:Flap:RPA heterotrimer:DNA2, 5'-flap endonuclease activity (active unit: Dna2)
Where:
  UMP = uridine 5'-monophosphate(2-)
  CMP = cytidine 5'-monophosphate(2-)
  GMP = guanosine 5'-monophosphate(2-)
  Processive complex loaded on telomere:Okazaki fragments:Remaining Flap = complex of DNA Polymerase delta tetramer, C-strand Okazaki fragment, Shelterin complex, polynucleotide, PCNA homotrimer, Remaining Flap
Evidence (PubMed): 18820296, 23604072, 10636853, 18593712, 10748138, 11473323
Followed by: step 4

Step 4. Removal of remaining Flap from the C-strand
Processive complex loaded on telomere:Okazaki fragments:Remaining Flap => Processive complex loaded on telomere:nicked DNA from adjacent Okazaki fragments
Takes place in: nucleoplasm
Enzyme or catalyst: FEN1, 5'-flap endonuclease activity
Activated by: WRN
Where:
  Processive complex loaded on telomere:nicked DNA from adjacent Okazaki fragments = complex of DNA Polymerase delta tetramer, C-strand Okazaki fragment minus Flap, Shelterin complex, polynucleotide, PCNA homotrimer
Evidence (PubMed): 27849570, 9080773, 8824221, 11825897, 10806216, 7876218, 20551483, 10409700, 8131753
Leads on, in another pathway, to: Joining of adjacent Okazaki fragments of the C-strand (in Processive synthesis on the C-strand of the telomere)

Genes (17): Acd, Dna2, Fen1, Pcna, Pold1, Pold2, Pold3, Pold4, Pot1a, Rpa1, Rpa2, Rpa3, Terf1, Terf2, Terf2ip, Tinf2, Wrn